Spermidine biosynthesis in Aminobacterium colombiense DSM 12261

Class: Amine and polyamine biosynthesis. Proteins placed by automatic annotation (unreviewed entries).

Sub-pathway: spermidine from putrescine
Step 1 of 1: spermidine synthase (EC 2.5.1.16). Genes: speE (Amico_0341, D5ED52)
  S-adenosyl 3-(methylsulfanyl)propylamine + putrescine = S-methyl-5'-thioadenosine + spermidine + H(+) [RHEA:12721]
